Protein degradation > 26S proteasome > 20S core protease > alpha-type subunits
Galdieria sulphuraria, MapMan bin assignment (Mercator4 X4, Ensembl Plants 39)

Identifier: 19.2.1.1
Parent bin: Protein degradation > 26S proteasome > 20S core protease
Child terms with annotated genes: Protein degradation > 26S proteasome > 20S core protease > alpha-type subunits > alpha type-1 component (1); Protein degradation > 26S proteasome > 20S core protease > alpha-type subunits > alpha type-2 component (1); Protein degradation > 26S proteasome > 20S core protease > alpha-type subunits > alpha type-3 component (1); Protein degradation > 26S proteasome > 20S core protease > alpha-type subunits > alpha type-4 component (1); Protein degradation > 26S proteasome > 20S core protease > alpha-type subunits > alpha type-5 component (1); Protein degradation > 26S proteasome > 20S core protease > alpha-type subunits > alpha type-6 component (1); Protein degradation > 26S proteasome > 20S core protease > alpha-type subunits > alpha type-7 component (1)

Protein degradation > 26S proteasome > 20S core protease > alpha-type subunits > alpha type-1 component (1):
- Gasu_54410 (20S proteasome subunit alpha 1)

Protein degradation > 26S proteasome > 20S core protease > alpha-type subunits > alpha type-2 component (1):
- Gasu_27920 (20S proteasome subunit alpha 2)

Protein degradation > 26S proteasome > 20S core protease > alpha-type subunits > alpha type-3 component (1):
- Gasu_27820 (20S proteasome subunit alpha 3)

Protein degradation > 26S proteasome > 20S core protease > alpha-type subunits > alpha type-4 component (1):
- Gasu_20880 (20S proteasome subunit alpha 4)

Protein degradation > 26S proteasome > 20S core protease > alpha-type subunits > alpha type-5 component (1):
Gasu_15880

Protein degradation > 26S proteasome > 20S core protease > alpha-type subunits > alpha type-6 component (1):
Gasu_21750

Protein degradation > 26S proteasome > 20S core protease > alpha-type subunits > alpha type-7 component (1):
- Gasu_16900 (20S proteasome subunit alpha 7)
